Fatty Acid Oxidation (Hexanoate) (SMP0643885, PW684230)

Organism: Providencia alcalifaciens DSM 30120
Category: Metabolite Pathway / Metabolic
Propagated by homology from SMP0001035

Summary
Fatty acid oxidation is also known as beta-oxidation. Fatty acids are an important energy source because they are anhydrous and can be reduced. Fatty acids are good sources of energy as they yield more energy than carbohydrates. The fatty acid oxidation pathway degrades fatty acids into acetyl-CoA under anaerobic and aerobic conditions. Enzymes of this pathway can process short and long chain fatty acids. The first step in the pathway is the conversion of acyl-CoA to enoyl-CoA. The pathway continues in a cycle, each turn removing two carbon atoms from the input acyl-CoA to produce acetyl-CoA. Each turn also produces NADH.

Reactions among these elements
1. Hexanoyl-CoA + Hydrogen Ion + an oxidized electron-transfer flavoprotein  => Reduced electron-transfer flavoprotein + (2E)-Hexenoyl-CoA
2. (2E)-Hexenoyl-CoA => 3-Hydroxyhexanoyl-CoA + Water; catalysed by enoyl-CoA hydratase
3. 3-Hydroxyhexanoyl-CoA + NAD => NADH + Hydrogen Ion + 3-Oxohexanoyl-CoA; catalysed by enoyl-CoA hydratase
4. 3-Oxohexanoyl-CoA + Coenzyme A => Acetyl-CoA + Butyryl-CoA; catalysed by acetyl-CoA C-acyltransferase

Proteins
Long-chain-fatty-acid--CoA ligase; Enoyl-CoA Hydratase

Genes in the diagram
PROVALCAL_02754, fadD, pcaF, fadA, fadJ

Compounds and other labels in the diagram
(2E)-Hexenoyl-CoA; 3-Hydroxyhexanoyl-CoA; 3-Oxoadipyl-CoA; 3-Oxohexanoyl-CoA; Acetyl-CoA; Adenosine monophosphate; Adenosine triphosphate; an oxidized electron-transfer flavoprotein ; Butyryl-CoA; Caproic acid; Coenzyme A; Fatty acid; Hexanoyl-CoA; Hydrogen Ion; NAD; NADH; Protein; Reduced electron-transfer flavoprotein; Water